A KEGG organism pathway
Organism: Isoptericola dokdonensis (Prokaryotes > Bacteria > Actinomycetota > Isoptericola)
Projected from a reference pathway through KEGG orthologs, so not all of it need apply to this organism.

[Reaction sequence 1]
1) D-Fructose 6-phosphate <=> D-Mannose 6-phosphate. D-Mannose 6-phosphate <=> D-Fructose 6-phosphate (R00772, EC 5.3.1.8). Catalysed by mannose-6-phosphate isomerase: manA_2 (I598_3329).
2) D-Mannose 6-phosphate <=> D-Mannose 1-phosphate (R01818, EC 5.4.2.8). Catalysed by phosphomannomutase: I598_1314, algC (I598_3320).
3) D-Mannose 1-phosphate => GDP-mannose. GTP + D-Mannose 1-phosphate <=> Diphosphate + GDP-mannose (R00885, EC 2.7.7.13). Catalysed by mannose-1-phosphate guanylyltransferase: algA (I598_1329).

[Further reactions]
- D-Fructose => D-Fructose 6-phosphate. ATP + D-Fructose <=> ADP + D-Fructose 6-phosphate (R00760, EC 2.7.1.4). Catalysed by fructokinase: kdgK_1 (I598_1382).
- D-Fructose 6-phosphate => D-Fructose 1,6-bisphosphate. ATP + D-Fructose 6-phosphate <=> ADP + D-Fructose 1,6-bisphosphate (R00756, EC 2.7.1.11). Catalysed by ATP-dependent phosphofructokinase / diphosphate-dependent phosphofructokinase: pfp_2 (I598_0746).
- D-Fructose 6-phosphate <=> D-Fructose 1,6-bisphosphate. Diphosphate + D-Fructose 6-phosphate <=> Orthophosphate + D-Fructose 1,6-bisphosphate (R00764, EC 2.7.1.90). Catalysed by diphosphate-dependent phosphofructokinase: pfp_1 (I598_0392); ATP-dependent phosphofructokinase / diphosphate-dependent phosphofructokinase: pfp_2.
- D-Fructose 1,6-bisphosphate <=> D-Glyceraldehyde 3-phosphate. D-Fructose 1,6-bisphosphate <=> Glycerone phosphate + D-Glyceraldehyde 3-phosphate (R01068, EC 4.1.2.13). Catalysed by fructose-bisphosphate aldolase, class II: fba (I598_2078).
- D-Glyceraldehyde 3-phosphate <=> Glycerone phosphate (R01015, EC 5.3.1.1). Catalysed by triosephosphate isomerase (TIM): tpiA (I598_0728).
- D-Fructose 1-phosphate <=> Glycerone phosphate + D-Glyceraldehyde (R02568, EC 4.1.2.13). Catalysed by fructose-bisphosphate aldolase, class II: fba.
- 1,4-beta-D-Mannan => D-Mannose. 1,4-beta-D-Mannan + (n-1) H2O <=> n D-Mannose (R01332, EC 3.2.1.78). Catalysed by mannan endo-1,4-beta-mannosidase: manA_1 (I598_1980).
- L-Rhamnose <=> L-Rhamnulose (R02437, EC 5.3.1.14). Catalysed by L-rhamnose isomerase / sugar isomerase: I598_0880.
- L-Rhamnulose => L-Rhamnulose 1-phosphate. ATP + L-Rhamnulose <=> ADP + L-Rhamnulose 1-phosphate (R03014, EC 2.7.1.5). Catalysed by rhamnulokinase: rhaB (I598_0878).
- alpha-D-Glucose <=> D-Fructose (R00878, EC 5.3.1.5). Catalysed by xylose isomerase: xylA (I598_3140).
- D-Sorbitol => alpha-D-Glucose. D-Sorbitol + Oxygen <=> alpha-D-Glucose + Hydrogen peroxide (R11620, EC 1.1.3.41). Catalysed by alditol oxidase: xyoA (I598_2577).
- D-Allose 6-phosphate <=> D-Allulose 6-phosphate (R09030, EC 5.3.1.6). Catalysed by ribose 5-phosphate isomerase B: rpiB (I598_1153).

[Compounds on the reference map, across all species]
D-Fructose 6-phosphate; D-Fructose; GDP-mannose; Glycerone phosphate; D-Glyceraldehyde 3-phosphate; D-Mannose; (S)-Lactate; L-Sorbose; alpha-D-Glucose; D-Mannose 6-phosphate; GDP-L-fucose; D-Fructose 1,6-bisphosphate; Mannitol; (S)-Lactaldehyde; Mannan; L-Rhamnose; D-Glyceraldehyde; D-Mannose 1-phosphate; D-Mannitol 1-phosphate; beta-D-Fructose 2,6-bisphosphate; D-Sorbitol; L-Rhamnulose; GDP-D-mannuronate; L-Fucose; D-Fructose 1-phosphate; Sorbitol 6-phosphate; L-Fuculose 1-phosphate; L-Rhamnulose 1-phosphate; GDP-4-dehydro-6-deoxy-D-mannose; Fructan; D-Allose; L-Fuconate; L-Fuculose; (Alginate)n; L-Rhamnonate; L-Rhamnofuranose; 1,4-beta-D-Mannan; Sorbose 1-phosphate; D-Allose 6-phosphate; GDP-6-deoxy-D-talose; L-Fucose 1-phosphate; L-Rhamnono-1,4-lactone; GDP-6-deoxy-D-mannose; beta-D-Fructose 2-phosphate; 2-Dehydro-3-deoxy-L-fuconate; 2-Dehydro-3-deoxy-L-rhamnonate; (beta-D-Mannuronate)n; Oligouronide with 4-deoxy-alpha-L-erythro-hex-4-enopyranuronosyl group; ADP-mannose; 2-(alpha-D-Mannosyl)-3-phosphoglycerate; 2-O-(alpha-D-Mannosyl)-D-glycerate; L-Fucono-1,5-lactone; D-Allulose 6-phosphate; 2,4-Diketo-3-deoxy-L-fuconate; alpha-L-Fucopyranose; beta-L-Fucopyranose

This pathway is Fructose and mannose metabolism - Isoptericola dokdonensis.
KEGG pathway ido00051
Class: Metabolism > Carbohydrate metabolism

[Modules complete in this genome]
- GDP-Man biosynthesis, Fru-6P => GDP-Man (M01000)

[Related pathways]
- Glycolysis / Gluconeogenesis; Galactose metabolism; Ascorbate and aldarate metabolism; Amino sugar and nucleotide sugar metabolism; Pyruvate metabolism
